Protein homeostasis > ubiquitin-proteasome system > ubiquitin-fold protein conjugation > ubiquitin conjugation (ubiquitylation) > ubiquitin-ligase E3 activities > RING-domain E3 ligase activities > RING-H2-class ligase activities > ubiquitin protein ligase (RIN)
Ceratophyllum demersum, MapMan bin assignment (PLAZA 5.0)

Identifier: 19.2.2.1.4.3.3.5
Parent bin: Protein homeostasis > ubiquitin-proteasome system > ubiquitin-fold protein conjugation > ubiquitin conjugation (ubiquitylation) > ubiquitin-ligase E3 activities > RING-domain E3 ligase activities > RING-H2-class ligase activities

Genes assigned to this bin (2):
- CDE11G0295
- CDE02G3300
